MapMan bin: 16 > 6 > 3 > 4
Species: Solanum tuberosum
Database: MapMan bin assignment (Mercator4 v7, UniTato)
Identifier: 16.6.3.4
Parent bin: RNA homeostasis > post-transcriptional regulator activities > CID-type posttranscriptional regulator activity

Genes assigned to this bin (1):
- Soltu.DM.08G011800
